Organism: Aquisalimonas asiatica. Proteins placed by automatic annotation (unreviewed entries).

Sub-pathway: KDO(2)-lipid A from CMP-3-deoxy-D-manno-octulosonate and lipid IV(A)
Step 3 of 4: Kdo2-lipid IVA acyltransferase (EC 2.3.1.241). Genes: lpxL (SAMN04488052_11270, A0A1H8VHD1)
  an alpha-Kdo-(2->4)-alpha-Kdo-(2->6)-lipid IVA + a fatty acyl-[ACP] = an alpha-Kdo-(2->4)-alpha-Kdo-(2->6)-(acyl)-lipid IVA + holo-[ACP] [RHEA:69396]

Not placed at a step:
Other members. Genes: acpP (SAMN04488052_101528, A0A1H8QE20)

Pathway: KDO(2)-lipid A biosynthesis (glycolipid biosynthesis) in Aquisalimonas asiatica.
